Polypeptide chain elongation in Nocardia gamkensis

Class: Protein biosynthesis. Proteins placed by automatic annotation (unreviewed entries).

Other members. Genes: efp (HGB38_26615, A0A7X6R5V6)
